Isopentenyl diphosphate biosynthesis via mevalonate pathway in Botrytis cinerea B05.10

Class: Isoprenoid biosynthesis. Proteins placed by automatic annotation (unreviewed entries).

Sub-pathway: isopentenyl diphosphate from (R)-mevalonate
Step 1 of 3: mevalonate kinase (EC 2.7.1.36). Genes: Bcerg12 (BCIN_05g03770, A0A384JHC5)
  (R)-mevalonate + ATP = (R)-5-phosphomevalonate + ADP + H(+) [RHEA:17065]
Step 2 of 3: phosphomevalonate kinase (EC 2.7.4.2). Genes: Bcerg8 (BCIN_12g04570, A0A384JZE3)
  (R)-5-phosphomevalonate + ATP = (R)-5-diphosphomevalonate + ADP [RHEA:16341]
Step 3 of 3: diphosphomevalonate decarboxylase (EC 4.1.1.33). Genes: Bcmvd1 (BCIN_04g01890, A0A384JEF0)
  (R)-5-diphosphomevalonate + ATP = isopentenyl diphosphate + ADP + CO2 + phosphate [RHEA:23732]

Not placed at a step:
Other members. Genes: BCIN_03g00950 (A0A384JBU6)
